N-acetylneuraminate degradation in Motilimonas pumila

Class: Amino-sugar metabolism. Proteins placed by automatic annotation (unreviewed entries).

Sub-pathway: D-fructose 6-phosphate from N-acetylneuraminate
Step 5 of 5: glucosamine-6-phosphate deaminase (EC 3.5.99.6). Genes: nagB (D1Z90_09980, A0A418YEZ7)
  alpha-D-glucosamine 6-phosphate + H2O = beta-D-fructose 6-phosphate + NH4(+) [RHEA:12172]
